A KEGG organism pathway
Organism: Rhizobium leguminosarum bv. trifolii CB782 (Prokaryotes > Bacteria > Alphaproteobacteria > Rhizobium)
Genes are placed on KEGG's reference pathway by orthology. The organism may not use every step.

Reaction sequence 1
1. 5-Phospho-alpha-D-ribose 1-diphosphate <=> 1-(5-Phospho-D-ribosyl)-ATP. 1-(5-Phospho-D-ribosyl)-ATP + Diphosphate <=> ATP + 5-Phospho-alpha-D-ribose 1-diphosphate (R01071, EC 2.4.2.17). Catalysed by ATP phosphoribosyltransferase: hisG (RLEG12_13720); ATP phosphoribosyltransferase regulatory subunit: hisZ (RLEG12_13715).
2. 1-(5-Phospho-D-ribosyl)-ATP => Phosphoribosyl-AMP. 1-(5-Phospho-D-ribosyl)-ATP + H2O <=> Phosphoribosyl-AMP + Diphosphate (R04035, EC 3.6.1.31). Catalysed by phosphoribosyl-ATP pyrophosphohydrolase: RLEG12_31480.
3. Phosphoribosyl-AMP => 5-(5-Phospho-D-ribosylaminoformimino)-1-(5-phosphoribosyl)-imidazole-4-carboxamide. Phosphoribosyl-AMP + H2O <=> 5-(5-Phospho-D-ribosylaminoformimino)-1-(5-phosphoribosyl)-imidazole-4-carboxamide (R04037, EC 3.5.4.19). Catalysed by phosphoribosyl-AMP cyclohydrolase: RLEG12_20550.
4. 5-(5-Phospho-D-ribosylaminoformimino)-1-(5-phosphoribosyl)-imidazole-4-carboxamide <=> N-(5'-Phospho-D-1'-ribulosylformimino)-5-amino-1-(5''-phospho-D-ribosyl)-4-imidazolecarboxamide (R04640, EC 5.3.1.16). Catalysed by phosphoribosylformimino-5-aminoimidazole carboxamide ribotide isomerase: RLEG12_31490.
5. N-(5'-Phospho-D-1'-ribulosylformimino)-5-amino-1-(5''-phospho-D-ribosyl)-4-imidazolecarboxamide => D-erythro-1-(Imidazol-4-yl)glycerol 3-phosphate. N-(5'-Phospho-D-1'-ribulosylformimino)-5-amino-1-(5''-phospho-D-ribosyl)-4-imidazolecarboxamide + L-Glutamine <=> D-erythro-1-(Imidazol-4-yl)glycerol 3-phosphate + 1-(5'-Phosphoribosyl)-5-amino-4-imidazolecarboxamide + L-Glutamate (R04558, EC 4.3.2.10). Catalysed by imidazole glycerol-phosphate synthase subunit HisF: RLEG12_31485; imidazole glycerol-phosphate synthase subunit HisH: RLEG12_31505.
6. D-erythro-1-(Imidazol-4-yl)glycerol 3-phosphate => 3-(Imidazol-4-yl)-2-oxopropyl phosphate. D-erythro-1-(Imidazol-4-yl)glycerol 3-phosphate <=> 3-(Imidazol-4-yl)-2-oxopropyl phosphate + H2O (R03457, EC 4.2.1.19). Catalysed by imidazoleglycerol-phosphate dehydratase: hisB (RLEG12_31515).
7. 3-(Imidazol-4-yl)-2-oxopropyl phosphate <=> L-Histidinol phosphate. L-Histidinol phosphate + 2-Oxoglutarate <=> 3-(Imidazol-4-yl)-2-oxopropyl phosphate + L-Glutamate (R03243, EC 2.6.1.9). Catalysed by histidinol-phosphate aminotransferase: RLEG12_16205, RLEG12_29335, RLEG12_30745.
8. L-Histidinol phosphate => L-Histidinol. L-Histidinol phosphate + H2O <=> L-Histidinol + Orthophosphate (R03013, EC 3.1.3.15). Catalysed by histidinol-phosphatase: RLEG12_28035.
9. L-Histidinol => L-Histidinal. L-Histidinol + NAD+ <=> L-Histidinal + NADH + H+ (R03012, EC 1.1.1.23). Catalysed by histidinol dehydrogenase: RLEG12_12535.
10. L-Histidinal => L-Histidine. L-Histidinal + H2O + NAD+ <=> L-Histidine + NADH + H+ (R01163, EC 1.1.1.23). Catalysed by histidinol dehydrogenase: RLEG12_12535.

Reaction sequence 2
1. L-Histidine => Urocanate. L-Histidine <=> Urocanate + Ammonia (R01168, EC 4.3.1.3). Catalysed by histidine ammonia-lyase: RLEG12_03375, RLEG12_03420, RLEG12_04405, RLEG12_33210.
2. Urocanate => 4-Imidazolone-5-propanoate. 4-Imidazolone-5-propanoate <=> Urocanate + H2O (R02914, EC 4.2.1.49). Catalysed by urocanate hydratase: RLEG12_03430, RLEG12_33185.
3. 4-Imidazolone-5-propanoate => N-Formimino-L-glutamate. 4-Imidazolone-5-propanoate + H2O <=> N-Formimino-L-glutamate (R02288, EC 3.5.2.7). Catalysed by imidazolonepropionase: RLEG12_03415.
4. N-Formimino-L-glutamate => N-Formyl-L-glutamate. N-Formimino-L-glutamate + H2O <=> N-Formyl-L-glutamate + Ammonia (R02286, EC 3.5.3.13). Catalysed by formimidoylglutamate deiminase: RLEG12_03410.
5. N-Formyl-L-glutamate => L-Glutamate. N-Formyl-L-glutamate + H2O <=> Formate + L-Glutamate (R00525, EC 3.5.1.68). Catalysed by N-formylglutamate deformylase: RLEG12_03425.

Further reactions
  L-Glutamate + L-Cysteine => gamma-L-Glutamyl-L-cysteine. ATP + L-Glutamate + L-Cysteine <=> ADP + Orthophosphate + gamma-L-Glutamyl-L-cysteine (R00894, EC 6.3.2.2). Catalysed by glutamate---cysteine ligase: RLEG12_13595.
  Imidazole-4-acetaldehyde => Imidazole-4-acetate. Imidazole-4-acetaldehyde + NAD+ + H2O <=> Imidazole-4-acetate + NADH + H+ (R04065, EC 1.2.1.3). Catalysed by aldehyde dehydrogenase (NAD+): RLEG12_05255, RLEG12_08565, RLEG12_09640, RLEG12_09805.
  N-Methylhistamine => Methylimidazole acetaldehyde. N-Methylhistamine + H2O + Oxygen <=> Methylimidazole acetaldehyde + Ammonia + Hydrogen peroxide (R04674, EC 1.4.3.4). Catalysed by monoamine oxidase: RLEG12_02080.

Compounds on the reference map, across all species
L-Glutamate; 2-Oxoglutarate; L-Aspartate; L-Cysteine; 5-Phospho-alpha-D-ribose 1-diphosphate; L-Histidine; Carnosine; Histamine; N-Formimino-L-glutamate; gamma-L-Glutamyl-L-cysteine; Urocanate; L-Histidinol; N-Formyl-L-aspartate; N-Formyl-L-glutamate; L-Histidinol phosphate; N(pi)-Methyl-L-histidine; beta-Alanyl-N(pi)-methyl-L-histidine; 3-(Imidazol-4-yl)-2-oxopropyl phosphate; L-Histidinal; 1-(5-Phospho-D-ribosyl)-ATP; Phosphoribosyl-AMP; Imidazole-4-acetate; Imidazol-5-yl-pyruvate; N-Formimino-L-aspartate; 4-Imidazolone-5-propanoate; 1-(5-Phosphoribosyl)imidazole-4-acetate; D-erythro-1-(Imidazol-4-yl)glycerol 3-phosphate; 1-(5'-Phosphoribosyl)-5-amino-4-imidazolecarboxamide; 5-(5-Phospho-D-ribosylaminoformimino)-1-(5-phosphoribosyl)-imidazole-4-carboxamide; N-(5'-Phospho-D-1'-ribulosylformimino)-5-amino-1-(5''-phospho-D-ribosyl)-4-imidazolecarboxamide; N-Methylhistamine; Imidazole-4-acetaldehyde; (1-Ribosylimidazole)-4-acetate; 4-Imidazolone-5-acetate; 4-(beta-Acetylaminoethyl)imidazole; Hydantoin-5-propionate; Imidazole lactate; Ergothioneine; Thiourocanic acid; 4-Oxoglutaramate; Hercynine; Methylimidazole acetaldehyde; Methylimidazoleacetic acid; N-Carbamyl-L-glutamate; Isoglutamine; Formylisoglutamine; Dihydrourocanate; S-(Hercyn-2-yl)-L-cysteine S-oxide; gamma-L-Glutamyl-S-(hercyn-2-yl)-L-cysteine S-oxide

Name of this pathway: Histidine metabolism - Rhizobium leguminosarum bv. trifolii CB782
KEGG pathway rlu00340
Class: Metabolism > Amino acid metabolism

Modules complete in this genome
  Histidine biosynthesis, PRPP => histidine (M00026)
  Histidine degradation, histidine => N-formiminoglutamate => glutamate (M00045)

Related pathways
  Pentose phosphate pathway; Purine metabolism; Alanine, aspartate and glutamate metabolism
